Organism: Mycobacterium florentinum. Proteins placed by automatic annotation (unreviewed entries).

Sub-pathway: UDP from UMP (UMPK route)
Step 1 of 1: UMP kinase (EC 2.7.4.22). Genes: pyrH (AWC05_06470, A0A1X1TUX6)
  UMP + ATP = UDP + ADP [RHEA:24400]

Sub-pathway: CTP from UDP
Step 2 of 2: CTP synthase (glutamine hydrolyzing) (EC 6.3.4.2). Genes: pyrG (AWC05_03465, A0A1X1TW30)
  UTP + L-glutamine + ATP + H2O = CTP + L-glutamate + ADP + phosphate + 2 H(+) [RHEA:26426]
  L-glutamine + H2O = L-glutamate + NH4(+) [RHEA:15889]
  UTP + NH4(+) + ATP = CTP + ADP + phosphate + 2 H(+) [RHEA:16597]

Pathway: CTP biosynthesis via de novo pathway (pyrimidine metabolism) in Mycobacterium florentinum.
